Organism: Xiphophorus maculatus. Proteins placed by automatic annotation (unreviewed entries).

Member: phosphatidylinositol-4,5-bisphosphate 3-kinase (EC 2.7.1.153). Genes: ENSXMAG00000011579.2 (M4AAZ1)
  a 1,2-diacyl-sn-glycero-3-phospho-(1D-myo-inositol-4,5-bisphosphate) + ATP = a 1,2-diacyl-sn-glycero-3-phospho-(1D-myo-inositol-3,4,5-trisphosphate) + ADP + H(+) [RHEA:21292]
Member: phosphatidylinositol-4,5-bisphosphate 3-kinase (EC 2.7.1.153); non-specific serine/threonine protein kinase (EC 2.7.11.1); phosphatidylinositol 3-kinase (EC 2.7.1.137); phosphatidylinositol-4-phosphate 3-kinase (EC 2.7.1.154). Genes: ENSXMAG00000008792.2 (M4A2Z1)
  a 1,2-diacyl-sn-glycero-3-phospho-(1D-myo-inositol-4,5-bisphosphate) + ATP = a 1,2-diacyl-sn-glycero-3-phospho-(1D-myo-inositol-3,4,5-trisphosphate) + ADP + H(+) [RHEA:21292]
  L-seryl-[protein] + ATP = O-phospho-L-seryl-[protein] + ADP + H(+) [RHEA:17989]
  a 1,2-diacyl-sn-glycero-3-phospho-(1D-myo-inositol) + ATP = a 1,2-diacyl-sn-glycero-3-phospho-(1D-myo-inositol-3-phosphate) + ADP + H(+) [RHEA:12709]
  a 1,2-diacyl-sn-glycero-3-phospho-(1D-myo-inositol 4-phosphate) + ATP = a 1,2-diacyl-sn-glycero-3-phospho-(1D-myo-inositol-3,4-bisphosphate) + ADP + H(+) [RHEA:18373]
Member: phosphatidylinositol-4,5-bisphosphate 3-kinase (EC 2.7.1.153); non-specific serine/threonine protein kinase (EC 2.7.11.1); phosphatidylinositol 3-kinase (EC 2.7.1.137). Genes: ENSXMAG00000000586.2 (M3ZEF9), ENSXMAG00000008573.2 (M4A2D1)
  a 1,2-diacyl-sn-glycero-3-phospho-(1D-myo-inositol-4,5-bisphosphate) + ATP = a 1,2-diacyl-sn-glycero-3-phospho-(1D-myo-inositol-3,4,5-trisphosphate) + ADP + H(+) [RHEA:21292]
  L-seryl-[protein] + ATP = O-phospho-L-seryl-[protein] + ADP + H(+) [RHEA:17989]
  a 1,2-diacyl-sn-glycero-3-phospho-(1D-myo-inositol) + ATP = a 1,2-diacyl-sn-glycero-3-phospho-(1D-myo-inositol-3-phosphate) + ADP + H(+) [RHEA:12709]
  1-octadecanoyl-2-(5Z,8Z,11Z,14Z)-eicosatetraenoyl-sn-glycero-3-phospho-1D-myo-inositol 4,5-bisphosphate + ATP = 1-octadecanoyl-2-(5Z,8Z,11Z,14Z-eicosatetraenoyl)-sn-glycero-3-phospho-(1D-myo-inositol 3,4,5-triphosphate) + ADP + H(+) [RHEA:43396]
  1,2-dioctanoyl-sn-glycero-3-phospho-(1D-myo-inositol-4,5-bisphosphate) + ATP = 1,2-dioctanoyl-sn-glycero-3-phospho-(1D-myo-inositol-3,4,5-trisphosphate) + ADP + H(+) [RHEA:55632]
Member: phosphatidylinositol-4,5-bisphosphate 3-kinase (EC 2.7.1.153); non-specific serine/threonine protein kinase (EC 2.7.11.1). Genes: ENSXMAG00000006594.2 (M3ZWR1)
  a 1,2-diacyl-sn-glycero-3-phospho-(1D-myo-inositol-4,5-bisphosphate) + ATP = a 1,2-diacyl-sn-glycero-3-phospho-(1D-myo-inositol-3,4,5-trisphosphate) + ADP + H(+) [RHEA:21292]
  L-seryl-[protein] + ATP = O-phospho-L-seryl-[protein] + ADP + H(+) [RHEA:17989]
  1-octadecanoyl-2-(5Z,8Z,11Z,14Z)-eicosatetraenoyl-sn-glycero-3-phospho-1D-myo-inositol 4,5-bisphosphate + ATP = 1-octadecanoyl-2-(5Z,8Z,11Z,14Z-eicosatetraenoyl)-sn-glycero-3-phospho-(1D-myo-inositol 3,4,5-triphosphate) + ADP + H(+) [RHEA:43396]
Member: phosphatidylinositol-4,5-bisphosphate 3-kinase (EC 2.7.1.153); non-specific serine/threonine protein kinase (EC 2.7.11.1); phosphatidylinositol 3-kinase (EC 2.7.1.137). Genes: ENSXMAG00000004639.2 (M3ZR32), ENSXMAG00000000586.2 (A0A3B5PR06)
  a 1,2-diacyl-sn-glycero-3-phospho-(1D-myo-inositol-4,5-bisphosphate) + ATP = a 1,2-diacyl-sn-glycero-3-phospho-(1D-myo-inositol-3,4,5-trisphosphate) + ADP + H(+) [RHEA:21292]
  L-seryl-[protein] + ATP = O-phospho-L-seryl-[protein] + ADP + H(+) [RHEA:17989]
  1-octadecanoyl-2-(5Z,8Z,11Z,14Z)-eicosatetraenoyl-sn-glycero-3-phospho-1D-myo-inositol 4,5-bisphosphate + ATP = 1-octadecanoyl-2-(5Z,8Z,11Z,14Z-eicosatetraenoyl)-sn-glycero-3-phospho-(1D-myo-inositol 3,4,5-triphosphate) + ADP + H(+) [RHEA:43396]
  a 1,2-diacyl-sn-glycero-3-phospho-(1D-myo-inositol) + ATP = a 1,2-diacyl-sn-glycero-3-phospho-(1D-myo-inositol-3-phosphate) + ADP + H(+) [RHEA:12709]
  1,2-dioctanoyl-sn-glycero-3-phospho-(1D-myo-inositol-4,5-bisphosphate) + ATP = 1,2-dioctanoyl-sn-glycero-3-phospho-(1D-myo-inositol-3,4,5-trisphosphate) + ADP + H(+) [RHEA:55632]
Member: phosphatidylinositol-4,5-bisphosphate 3-kinase (EC 2.7.1.153); phosphatidylinositol 3-kinase (EC 2.7.1.137). Genes: ENSXMAG00000011579.2 (A0A3B5QGP0)
  a 1,2-diacyl-sn-glycero-3-phospho-(1D-myo-inositol-4,5-bisphosphate) + ATP = a 1,2-diacyl-sn-glycero-3-phospho-(1D-myo-inositol-3,4,5-trisphosphate) + ADP + H(+) [RHEA:21292]
  1-octadecanoyl-2-(5Z,8Z,11Z,14Z)-eicosatetraenoyl-sn-glycero-3-phospho-1D-myo-inositol 4,5-bisphosphate + ATP = 1-octadecanoyl-2-(5Z,8Z,11Z,14Z-eicosatetraenoyl)-sn-glycero-3-phospho-(1D-myo-inositol 3,4,5-triphosphate) + ADP + H(+) [RHEA:43396]
  a 1,2-diacyl-sn-glycero-3-phospho-(1D-myo-inositol) + ATP = a 1,2-diacyl-sn-glycero-3-phospho-(1D-myo-inositol-3-phosphate) + ADP + H(+) [RHEA:12709]

Pathway: phosphatidylinositol phosphate biosynthesis (phospholipid metabolism) in Xiphophorus maculatus.
